A KEGG organism pathway
Organism: Serratia bockelmannii K-L0007
Genes are placed on KEGG's reference pathway by orthology. The organism may not use every step.
Only part of this genome's gene assignments is listed here.

Reactions
  Propenoyl-CoA <=> 3-Hydroxypropionyl-CoA. 3-Hydroxypropionyl-CoA <=> Propenoyl-CoA + H2O (R03045, EC 4.2.1.17). Catalysed by 3-hydroxyacyl-CoA dehydrogenase / enoyl-CoA hydratase / 3-hydroxybutyryl-CoA epimerase: fadJ (ACSJLU_003497); 3-hydroxyacyl-CoA dehydrogenase / enoyl-CoA hydratase / 3-hydroxybutyryl-CoA epimerase / enoyl-CoA isomerase: fadB (ACSJLU_000259).
  beta-Alanine => Pantothenate. ATP + (R)-Pantoate + beta-Alanine <=> AMP + Diphosphate + Pantothenate (R02473, EC 6.3.2.1). Catalysed by pantoate--beta-alanine ligase: panC (ACSJLU_004164).
  L-Aspartate => beta-Alanine. L-Aspartate <=> beta-Alanine + CO2 (R00489, EC 4.1.1.11). Catalysed by aspartate 1-decarboxylase: panD (ACSJLU_004165).
  4-Aminobutyraldehyde => 4-Aminobutanoate. 4-Aminobutyraldehyde + NAD+ + H2O <=> 4-Aminobutanoate + NADH + H+ (R02549, EC 1.2.1.19). Catalysed by aminobutyraldehyde dehydrogenase: patD (ACSJLU_003768).

This pathway is beta-Alanine metabolism - Serratia bockelmannii K-L0007.
KEGG pathway sboc00410
Class: Metabolism > Metabolism of other amino acids
